Secondary Metabolites: Trehalose Biosynthesis and Metabolism (SMP0447129)

Organism: Alistipes indistinctus YIT 12060
Category: Metabolite Pathway / Metabolic
Propagated by homology from SMP0000984

Summary
Threhalose biosynthesis begins with an Alpha-D-glucose-1-phosphate interacting with an ATP through a glucose-1-phosphate adenylyltransferase resulting in the release of a pyrophosphate and an ADP-glucose. The latter compound interacts in a reversible reaction with an amylose through a glycogen synthase resulting in the release of an ADP and an amylose. Amylose then interacts in a reversible reaction with 1,4-α-glucan branching enzyme resulting in a glycogen Glycogen can also be produced by a reversible reaction with Amylose through a maltodextrin phosphorylase, releasing a phosphate and a glycogen. Glycogen is then transformed into trehalose through a glycogen debranching enzyme. Alpha Alpha Trehalose can be degraded by reacting with with a water molecule through a cytoplasmic trehalase resulting in the release of a Beta-D-glucose and an Alpha-D-glucose.phosphorylated resulting in a Beta-D-glucose 6-phosphate. This compound is phosphorylated and can then join glycolysis Alpha Alpha Trehalose can be degraded in the periplasmic space by reacting with with a water molecule through a periplasmic trehalase resulting in the release of a Beta-D-glucose and an Alpha-D-glucose. The beta-D-glucose can be transported into the cytosol through a PTS permease where it is phosphorylated resulting in a Beta-D-glucose 6-phosphate. This compound can then join glycolysis

Compounds and other labels in the diagram
Adenosine diphosphate; Adenosine triphosphate; ADP-glucose; Amylose; Fructose 1,6-bisphosphate; Glycogen; Hydrogen Ion; Magnesium; Phosphate; Protein; Pyridoxal 5'-phosphate; Pyrophosphate; Starch; Water; α,α-trehalose; α-D-Glucose; α-D-glucose-1-phosphate; β-D-Glucose; β-D-Glucose 6-phosphate

Reactions among these elements
1. Amylose => Glycogen; enzyme: 1,4-alpha-glucan branching enzyme
2. α-D-Glucose <=> β-D-Glucose
3. β-D-Glucose + Adenosine triphosphate => β-D-Glucose 6-phosphate + Adenosine diphosphate; enzyme: Glucokinase, glucokinase